# Pyruvate metabolism - Homalodisca vitripennis (glassy-winged sharpshooter)
KEGG pathway hvi00620
Organism: Homalodisca vitripennis (glassy-winged sharpshooter) (Eukaryotes > Animals > Insects > other Insecta)
The steps and any description are KEGG's general ones. This genome's genes are matched to them by orthology.
Class: Metabolism > Carbohydrate metabolism

[Pyruvate oxidation, pyruvate => acetyl-CoA (module M00307, complete in this genome)]
1. Pyruvate + Thiamin diphosphate => 2-(alpha-Hydroxyethyl)thiamine diphosphate. Pyruvate + Thiamin diphosphate <=> 2-(alpha-Hydroxyethyl)thiamine diphosphate + CO2 (R00014, EC 1.2.4.1). Catalysed by pyruvate dehydrogenase E1 component subunit alpha: 124359349, 124359755; pyruvate dehydrogenase E1 component subunit beta: 124359074, 124369005.
2. 2-(alpha-Hydroxyethyl)thiamine diphosphate + Enzyme N6-(lipoyl)lysine <=> [Dihydrolipoyllysine-residue acetyltransferase] S-acetyldihydrolipoyllysine + Thiamin diphosphate (R03270, EC 1.2.4.1). Catalysed by pyruvate dehydrogenase E1 component subunit alpha: 124359349, 124359755; pyruvate dehydrogenase E1 component subunit beta: 124359074, 124369005.
3. [Dihydrolipoyllysine-residue acetyltransferase] S-acetyldihydrolipoyllysine <=> Acetyl-CoA + Enzyme N6-(dihydrolipoyl)lysine. Acetyl-CoA + Enzyme N6-(dihydrolipoyl)lysine <=> CoA + [Dihydrolipoyllysine-residue acetyltransferase] S-acetyldihydrolipoyllysine (R02569, EC 2.3.1.12). Catalysed by pyruvate dehydrogenase E2 component (dihydrolipoyllysine-residue acetyltransferase): 124357429, muc (124362142).
Alternative to steps 1-3: Pyruvate => Acetyl-CoA. Pyruvate + CoA + NAD+ <=> Acetyl-CoA + CO2 + NADH + H+ (R00209, EC 1.2.1.104). Catalysed by pyruvate dehydrogenase E1 component subunit alpha: 124359349, 124359755; pyruvate dehydrogenase E1 component subunit beta: 124359074, 124369005; dihydrolipoyl dehydrogenase: 124365994; pyruvate dehydrogenase E2 component (dihydrolipoyllysine-residue acetyltransferase): 124357429, muc.
4. Enzyme N6-(dihydrolipoyl)lysine <=> Enzyme N6-(lipoyl)lysine. Enzyme N6-(dihydrolipoyl)lysine + NAD+ <=> Enzyme N6-(lipoyl)lysine + NADH + H+ (R07618, EC 1.8.1.4). Catalysed by dihydrolipoyl dehydrogenase: 124365994.

[Further reactions]
(S)-Malate <=> Pyruvate + CO2. (S)-Malate + NADP+ <=> Pyruvate + CO2 + NADPH + H+ (R00216, EC 1.1.1.40). Catalysed by malate dehydrogenase (oxaloacetate-decarboxylating)(NADP+): 124362402.
Oxaloacetate <=> (S)-Malate. (S)-Malate + NAD+ <=> Oxaloacetate + NADH + H+ (R00342, EC 1.1.1.37). Catalysed by malate dehydrogenase: Mdh1 (124357002); malate dehydrogenase: 124367887, 124367888, Mdh2 (124368661).
Phosphoenolpyruvate => Pyruvate. ATP + Pyruvate <=> ADP + Phosphoenolpyruvate (R00200, EC 2.7.1.40). Catalysed by pyruvate kinase: 124364156, 124365290.
Acetyl phosphate => Acetate. Acetyl phosphate + H2O <=> Acetate + Orthophosphate (R00317, EC 3.6.1.7). Catalysed by acylphosphatase: 124353194, 124357004, 124357272.
Acetate <=> Acetyl adenylate. ATP + Acetate <=> Diphosphate + Acetyl adenylate (R00316, EC 6.2.1.1). Catalysed by acetyl-CoA synthetase: AcCoAS (124362117).
Acetyl adenylate <=> Acetyl-CoA. Acetyl adenylate + CoA <=> AMP + Acetyl-CoA (R00236, EC 6.2.1.1). Catalysed by acetyl-CoA synthetase: AcCoAS.
Acetyl-CoA => Acetoacetyl-CoA. 2 Acetyl-CoA <=> CoA + Acetoacetyl-CoA (R00238, EC 2.3.1.9). Catalysed by acetyl-CoA C-acetyltransferase: Acat2 (124360165), 124360168, Acat1 (124360932), 124373832.
Pyruvate => Oxaloacetate. ATP + Pyruvate + HCO3- <=> ADP + Orthophosphate + Oxaloacetate (R00344, EC 6.4.1.1). Catalysed by pyruvate carboxylase: PCB (124356944).
Acetyl-CoA => Malonyl-CoA. ATP + Acetyl-CoA + HCO3- <=> ADP + Orthophosphate + Malonyl-CoA (R00742, EC 6.4.1.2). Catalysed by acetyl-CoA carboxylase / biotin carboxylase 1: ACC (124368686).
Phosphoenolpyruvate => Pyruvate. Nucleoside triphosphate + Pyruvate <=> NDP + Phosphoenolpyruvate (R02320, EC 2.7.1.40). Catalysed by pyruvate kinase: 124364156, 124365290.
Oxaloacetate <=> Phosphoenolpyruvate. GTP + Oxaloacetate <=> GDP + Phosphoenolpyruvate + CO2 (R00431, EC 4.1.1.32). Catalysed by phosphoenolpyruvate carboxykinase (GTP): 124370198.
Oxaloacetate <=> Phosphoenolpyruvate. ITP + Oxaloacetate <=> IDP + Phosphoenolpyruvate + CO2 (R00726, EC 4.1.1.32). Catalysed by phosphoenolpyruvate carboxykinase (GTP): 124370198.
(S)-Malate <=> Fumarate. (S)-Malate <=> Fumarate + H2O (R01082, EC 4.2.1.2). Catalysed by fumarate hydratase, class II: 124357287.
(S)-Lactate <=> Pyruvate. (S)-Lactate + NAD+ <=> Pyruvate + NADH + H+ (R00703, EC 1.1.1.27). Catalysed by L-lactate dehydrogenase: 124364004.
Ethanol <=> Acetaldehyde. Ethanol + NADP+ <=> Acetaldehyde + NADPH + H+ (R00746, EC 1.1.1.2). Catalysed by alcohol dehydrogenase (NADP+): 124353621, 124353622, 124353924, 124354238, 124354461, 124357499, 124357904, 124358352, 124358521, 124358727, 124360758, 124360759, 124360761, 124360765, 124362074, 124362075, 124362076, 124362077, 124362440, 124363637, 124363937, 124363939, 124363940, 124364710, 124364711, 124364713, 124364714, 124364715, 124366059, 124368638, 124368999, 124370043, 124373433, 124373607, 124375085.
Acetaldehyde <=> Acetate. Acetaldehyde + NAD+ + H2O <=> Acetate + NADH + H+ (R00710, EC 1.2.1.3). Catalysed by aldehyde dehydrogenase (NAD+): Aldh (124359181), 124359182; aldehyde dehydrogenase family 7 member A1: 124372167, 124374753.
Ethanol <=> Acetaldehyde. Ethanol + NAD+ <=> Acetaldehyde + NADH + H+ (R00754, EC 1.1.1.1). Catalysed by S-(hydroxymethyl)glutathione dehydrogenase / alcohol dehydrogenase: 124359338, 124359339.
(R)-S-Lactoylglutathione => (R)-Lactate. (R)-S-Lactoylglutathione + H2O <=> Glutathione + (R)-Lactate (R01736, EC 3.1.2.6). Catalysed by hydroxyacylglutathione hydrolase: 124354026, tzn (124354476).
(R)-Lactaldehyde <=> Methylglyoxal. (R)-Lactaldehyde + NAD+ <=> Methylglyoxal + NADH + H+ (R02527, EC 1.1.1.79). Catalysed by glyoxylate/hydroxypyruvate reductase: 124356603, 124362951.
(R)-S-Lactoylglutathione <=> Methylglyoxal. (R)-S-Lactoylglutathione <=> Glutathione + Methylglyoxal (R02530, EC 4.4.1.5). Catalysed by lactoylglutathione lyase: Glo1 (124364536), 124364538.

[Other genes on the map]
124359208: fumarylacetoacetate hydrolase domain-containing protein 2A-like isoform X1 [K29029; EC 5.3.2.2]
124359209: fumarylacetoacetate hydrolase domain-containing protein 2-like isoform X1 [K29029; EC 5.3.2.2]

[Compounds on the reference map, across all species]
Pyruvate; Acetyl-CoA; Acetate; Oxaloacetate; Succinate; Formate; Thiamin diphosphate; Phosphoenolpyruvate; Malonyl-CoA; Acetaldehyde; Fumarate; (S)-Malate; (S)-Lactate; Acetyl phosphate; (R)-Lactate; Acetoacetyl-CoA; (S)-Lactaldehyde; Ethanol; Methylglyoxal; (R)-Lactaldehyde; (R)-2-Hydroxybutane-1,2,4-tricarboxylate; (R)-2-Ethylmalate; alpha-Isopropylmalate; Acetylenedicarboxylate; (R)-S-Lactoylglutathione; 2-Hydroxyethylenedicarboxylate; 2-(alpha-Hydroxyethyl)thiamine diphosphate; Acetyl adenylate; 2-Propylmalate; Enzyme N6-(lipoyl)lysine; Enzyme N6-(dihydrolipoyl)lysine; [Dihydrolipoyllysine-residue acetyltransferase] S-acetyldihydrolipoyllysine

[Modules complete in this genome]
Pyruvate oxidation, pyruvate => acetyl-CoA (M00307)

[Related pathways]
Glycolysis / Gluconeogenesis; Citrate cycle (TCA cycle); Fatty acid biosynthesis; Alanine, aspartate and glutamate metabolism; Glycine, serine and threonine metabolism; Glyoxylate and dicarboxylate metabolism; Propanoate metabolism; Butanoate metabolism; Nicotinate and nicotinamide metabolism
